NAD Metabolism in Kordiimonas lipolytica M41
Subsystem of EMBL GEMs Kordiimonas lipolytica M41, a genome-scale metabolic model of Kordiimonas lipolytica M41. It holds 3 reactions and 3 genes.
The model file names no subsystems; reactions are grouped by the subsystem or pathway that their identifiers have in BiGG, VMH, KEGG or MetaCyc, so a group may be only a fragment of its pathway.

- ATP + Deamino-NAD+ + L-Glutamine + H2O → AMP + L-Glutamate + H+ + NAD+ + Diphosphate in the cytosol. Nicotinate-mononucleotide adenylyltransferase (EC 6.3.5.1), encoded by WP_068145106.1.
- H2O + NMN → Phosphate + N Ribosylnicotinamide C11H15N2O5 in the cytosol. Nicotinamide ribonucleotide phosphohydrolase (EC 3.1.3.5), encoded by WP_068144615.1.
- Phosphate + N Ribosylnicotinamide C11H15N2O5 ⇌ H+ + Nicotinamide + Alpha-D-Ribose 1-phosphate in the cytosol. Purine nucleoside phosphorylase (EC 2.4.2.1), encoded by WP_068152869.1.